Pathway: Arachidonic acid metabolism - Coccidioides immitis
KEGG pathway cim00590
Organism: Coccidioides immitis (Eukaryotes > Fungi > Ascomycetes > Eurotiomycetes)
Derived from the reference map by orthology, which does not show that the pathway is active here.
Class: Metabolism > Lipid metabolism

Reactions:
- Phosphatidylcholine <=> Arachidonate. Phosphatidylcholine + H2O <=> 1-Acyl-sn-glycero-3-phosphocholine + Arachidonate (R01317, EC 3.1.1.4). Catalysed by TAG lipase / steryl ester hydrolase / phospholipase A2 / LPA acyltransferase: CIMG_08841; cytosolic phospholipase A2: CIMG05408 (CIMG_11529).
- Leukotriene A4 => Leukotriene B4. Leukotriene A4 + H2O <=> Leukotriene B4 (R03057, EC 3.3.2.6). Catalysed by leukotriene-A4 hydrolase: CIMG_05732.
